# Protein modification > phosphorylation > protein kinase (VPS15)

Organism: Carpinus fangiana
Source: MapMan bin assignment (PLAZA 5.0)

Genes assigned to this bin (1):
- Cfa003165

Identifier: 18.4.18
Parent bin: Protein modification > phosphorylation
